IMP biosynthesis via salvage pathway in Kingdonia uniflora

Class: Purine metabolism. Proteins placed by automatic annotation (unreviewed entries).

Sub-pathway: IMP from hypoxanthine
Step 1 of 1: hypoxanthine phosphoribosyltransferase (EC 2.4.2.8). Genes: GIB67_028564 (A0A7J7NV75)
  IMP + diphosphate = hypoxanthine + 5-phospho-alpha-D-ribose 1-diphosphate [RHEA:17973]

Not placed at a step:
Other members. Genes: GIB67_036725 (A0A7J7LWH6), GIB67_010484 (A0A7J7MAW3), GIB67_014333 (A0A7J7NTI4)
